Murein Recycling in Psychromonas ossibalaenae ATCC BAA 1528 JAMM 0738
Subsystem of EMBL GEMs Psychromonas ossibalaenae ATCC BAA 1528 JAMM 0738, a genome-scale metabolic model of Psychromonas ossibalaenae ATCC BAA 1528 JAMM 0738. It holds 31 reactions and 29 genes.
The model file names no subsystems; reactions are grouped by the subsystem or pathway that their identifiers have in BiGG, VMH, KEGG or MetaCyc, so a group may be only a fragment of its pathway.

1. L-alanyl-gamma-glutamate epimerase, EC 5.1.1.20
   L-alanine-D-glutamate <=> L-alanine-L-glutamate  (cytosol)

2. L-alanyl-gamma-L-glutamate peptidase, EC 3.4.13.18
   L-alanine-L-glutamate + H2O => L-Alanine + L-Glutamate  (cytosol)
   Genes: WP_019613387.1

3. Murein D,D-endopeptidase (murein3px4p) (periplasm)
   H2O + Two disacharide linked murein units, tripeptide crosslinked tetrapeptide (A2pm->D-ala) (middle of chain) => Two linked disacharide tetrapeptide and tripeptide murein units (uncrosslinked, middle of chain)  (periplasm)
   Genes: WP_019613871.1 or WP_019615857.1

4. Murein lytic transglycosylase (murein4p3p) (periplasm)
   Two linked disacharide tetrapeptide and tripeptide murein units (uncrosslinked, middle of chain) => N-Acetyl-D-glucosamine(anhydrous)N-Acetylmuramyl-tripeptide + N-Acetyl-D-glucosamine(anhydrous)N-Acetylmuramyl-tetrapeptide  (periplasm)
   Genes: WP_019613091.1 or WP_019613317.1 or WP_019615889.1 or WP_019616736.1 or WP_019616988.1 or WP_019617147.1 or WP_019617228.1

5. N-Acetyl-D-glucosamine(anhydrous)N-Acetylmuramyl-tripeptide amidase (periplasm)
   N-Acetyl-D-glucosamine(anhydrous)N-Acetylmuramyl-tripeptide + H2O => L-alanine-D-glutamate-meso-2,6-diaminoheptanedioate + N-Acetyl-D-glucosamine(anhydrous)N-Acetylmuramic acid  (periplasm)
   Genes: WP_019612817.1

6. Tripeptide (LalaDgluMdap) transport via ABC system (periplasm)
   ATP [cytosol] + H2O [cytosol] + L-alanine-D-glutamate-meso-2,6-diaminoheptanedioate [periplasm] => L-alanine-D-glutamate-meso-2,6-diaminoheptanedioate [cytosol] + ADP [cytosol] + H+ [cytosol] + Phosphate [cytosol]
   Genes: WP_019615432.1 and WP_019615434.1 and WP_019615435.1 and WP_019615436.1 and WP_026339366.1

7. UDP-N-acetylmuramate:L-alanyl-gamma-D-glutamyl-meso-diaminopimelate ligase
   L-alanine-D-glutamate-meso-2,6-diaminoheptanedioate + ATP + UDP-N-acetylmuramate => ADP + H+ + Phosphate + UDP-N-acetylmuramoyl-L-alanyl-D-gamma-glutamyl-meso-2,6-diaminopimelate  (cytosol)
   Genes: WP_019616574.1

8. GlcNAc-anhMurNAc transport in via proton symport (periplasm)
   N-Acetyl-D-glucosamine(anhydrous)N-Acetylmuramic acid [periplasm] + H+ [periplasm] => N-Acetyl-D-glucosamine(anhydrous)N-Acetylmuramic acid [cytosol] + H+ [cytosol]
   Genes: WP_019614187.1

9. N-Acetyl-D-glucosamine(anhydrous)N-Acetylmuramyl beta -1,4-N-acetylglucosaminidase
   N-Acetyl-D-glucosamine(anhydrous)N-Acetylmuramic acid + H2O => N-Acetyl-D-glucosamine + 1,6-anhydrous-N-Acetylmuramate  (cytosol)
   Genes: WP_019614470.1 or WP_083938409.1

10. N-acetylglucosamine kinase, EC 2.7.1.59
   N-Acetyl-D-glucosamine + ATP => N-Acetyl-D-glucosamine 6-phosphate + ADP + H+  (cytosol)
   Genes: WP_019615138.1

11. 1,6-anhydrous-N-Acetylmuramate kinase
   1,6-anhydrous-N-Acetylmuramate + ATP + H2O => N-acetylmuramate 6-phosphate + ADP + H+  (cytosol)
   Genes: WP_019613598.1

12. GlcNAc-anhMurNAc tripeptide transport in via proton symport (periplasm)
   N-Acetyl-D-glucosamine(anhydrous)N-Acetylmuramyl-tripeptide [periplasm] + H+ [periplasm] => N-Acetyl-D-glucosamine(anhydrous)N-Acetylmuramyl-tripeptide [cytosol] + H+ [cytosol]
   Genes: WP_019614187.1

13. N-Acetyl-D-glucosamine(anhydrous)N-Acetylmuramyl-tripeptide amidase
   N-Acetyl-D-glucosamine(anhydrous)N-Acetylmuramyl-tripeptide + H2O => L-alanine-D-glutamate-meso-2,6-diaminoheptanedioate + N-Acetyl-D-glucosamine(anhydrous)N-Acetylmuramic acid  (cytosol)
   Genes: WP_019614415.1

14. N-Acetyl-D-glucosamine(anhydrous)N-Acetylmuramyl-tripeptide beta -1,4-N-acetylglucosaminidase
   N-Acetyl-D-glucosamine(anhydrous)N-Acetylmuramyl-tripeptide + H2O => N-Acetyl-D-glucosamine + 1,6-anhydrous-N-Acetylmuramyl-tripeptide  (cytosol)
   Genes: WP_019614470.1 or WP_083938409.1

15. Anhydrous-N-Acetylmuramyl-tripeptide amidase
   1,6-anhydrous-N-Acetylmuramyl-tripeptide + H2O => L-alanine-D-glutamate-meso-2,6-diaminoheptanedioate + 1,6-anhydrous-N-Acetylmuramate  (cytosol)
   Genes: WP_019614415.1

16. N-Acetyl-D-glucosamine(anhydrous)N-Acetylmuramyl-tetrapeptide amidase (periplasm)
   N-Acetyl-D-glucosamine(anhydrous)N-Acetylmuramyl-tetrapeptide + H2O => L-alanine-D-glutamate-meso-2,6-diaminoheptanedioate-D-alanine + N-Acetyl-D-glucosamine(anhydrous)N-Acetylmuramic acid  (periplasm)
   Genes: WP_019612817.1

17. Tetrapeptide (LalaDgluMdapDala) transport via ABC system (periplasm)
   ATP [cytosol] + H2O [cytosol] + L-alanine-D-glutamate-meso-2,6-diaminoheptanedioate-D-alanine [periplasm] => L-alanine-D-glutamate-meso-2,6-diaminoheptanedioate-D-alanine [cytosol] + ADP [cytosol] + H+ [cytosol] + Phosphate [cytosol]
   Genes: WP_019615432.1 and WP_019615434.1 and WP_019615435.1 and WP_019615436.1 and WP_026339366.1

18. UDP-N-acetylmuramate:L-alanyl-gamma-D-glutamyl-meso-diaminopimelate-D-alanine ligase
   L-alanine-D-glutamate-meso-2,6-diaminoheptanedioate-D-alanine + ATP + UDP-N-acetylmuramate => ADP + H+ + Phosphate + UDP-N-acetylmuramoyl-L-alanyl-D-gamma-glutamyl-meso-2,6-diaminopimelate-D-alanine  (cytosol)
   Genes: WP_019616574.1

19. UDP-N-acetylmuramoyl-L-alanyl-D-gamma-glutamyl-meso-2,6-diaminopimelate-D-alanine L,D-carboxypeptidase
   H2O + UDP-N-acetylmuramoyl-L-alanyl-D-gamma-glutamyl-meso-2,6-diaminopimelate-D-alanine => D-Alanine + UDP-N-acetylmuramoyl-L-alanyl-D-gamma-glutamyl-meso-2,6-diaminopimelate  (cytosol)

20. GlcNAc-anhMurNAc tetrapeptide transport in via proton symport (periplasm)
   N-Acetyl-D-glucosamine(anhydrous)N-Acetylmuramyl-tetrapeptide [periplasm] + H+ [periplasm] => N-Acetyl-D-glucosamine(anhydrous)N-Acetylmuramyl-tetrapeptide [cytosol] + H+ [cytosol]
   Genes: WP_019614187.1

21. N-Acetyl-D-glucosamine(anhydrous)N-Acetylmuramyl-tetrapeptide amidase
   N-Acetyl-D-glucosamine(anhydrous)N-Acetylmuramyl-tetrapeptide + H2O => L-alanine-D-glutamate-meso-2,6-diaminoheptanedioate-D-alanine + N-Acetyl-D-glucosamine(anhydrous)N-Acetylmuramic acid  (cytosol)
   Genes: WP_019614415.1

22. N-Acetyl-D-glucosamine(anhydrous)N-Acetylmuramyl-tetrapeptide beta -1,4-N-acetylglucosaminidase
   N-Acetyl-D-glucosamine(anhydrous)N-Acetylmuramyl-tetrapeptide + H2O => N-Acetyl-D-glucosamine + 1,6-anhydrous-N-Acetylmuramyl-tetrapeptide  (cytosol)
   Genes: WP_019614470.1 or WP_083938409.1

23. Anhydrous-N-Acetylmuramyl-tetrapeptide amidase
   1,6-anhydrous-N-Acetylmuramyl-tetrapeptide + H2O => L-alanine-D-glutamate-meso-2,6-diaminoheptanedioate-D-alanine + 1,6-anhydrous-N-Acetylmuramate  (cytosol)
   Genes: WP_019614415.1

24. Murein D,D-endopeptidase (murein5px4p) (periplasm)
   H2O + Two disacharide linked murein units, pentapeptide crosslinked tetrapeptide (A2pm->D-ala) (middle of chain) => Two linked disacharide pentapeptide and tetrapeptide murein units (uncrosslinked, middle of chain)  (periplasm)
   Genes: WP_019613871.1 or WP_019615857.1

25. Murein D,D-endopeptidase (murein4px4px4p) (periplasm)
   H2O + Three disacharide linked murein units (tetrapeptide crosslinked tetrapeptide (A2pm->D-ala) & tetrapeptide corsslinked tetrapeptide (A2pm->D-ala)) (middle of chain) => Three disacharide linked murein units (tetrapeptide crosslinked tetrapeptide (A2pm->D-ala), one uncrosslinked tetrapaptide) (middle of chain)  (periplasm)
   Genes: WP_019613871.1 or WP_019615857.1

26. Murein lytic transglycosylase (murein4px4p4p) (periplasm)
   Three disacharide linked murein units (tetrapeptide crosslinked tetrapeptide (A2pm->D-ala), one uncrosslinked tetrapaptide) (middle of chain) => N-Acetyl-D-glucosamine(anhydrous)N-Acetylmuramyl-tetrapeptide + Two disacharide linked murein units, tetrapeptide corsslinked tetrapeptide (A2pm->D-ala) (middle of chain)  (periplasm)
   Genes: WP_019613091.1 or WP_019613317.1 or WP_019615889.1 or WP_019616736.1 or WP_019616988.1 or WP_019617147.1 or WP_019617228.1

27. Murein D,D-endopeptidase (murein4px4p) (periplasm)
   H2O + Two disacharide linked murein units, tetrapeptide corsslinked tetrapeptide (A2pm->D-ala) (middle of chain) => Two linked disacharide tetrapeptide murein units (uncrosslinked, middle of chain)  (periplasm)
   Genes: WP_019613871.1 or WP_019615857.1

28. Murein lytic transglycosylase (murein4p4p) (periplasm)
   Two linked disacharide tetrapeptide murein units (uncrosslinked, middle of chain) => 2 N-Acetyl-D-glucosamine(anhydrous)N-Acetylmuramyl-tetrapeptide  (periplasm)
   Genes: WP_019613091.1 or WP_019613317.1 or WP_019615889.1 or WP_019616736.1 or WP_019616988.1 or WP_019617147.1 or WP_019617228.1

29. Murein L,D-endopeptidase (murein3px3p) (periplasm)
   H2O + Two disacharide linked murein units, tripeptide crosslinked tripeptide (A2pm->A2pm) (middle of chain) => Two linked disacharide tripeptide murein units (uncrosslinked, middle of chain)  (periplasm)
   Genes: WP_019613151.1 or WP_019614474.1 or WP_019615022.1 or WP_019615463.1 or WP_019616411.1 or WP_051090329.1

30. Murein lytic transglycosylase (murein3p3p) (periplasm)
   Two linked disacharide tripeptide murein units (uncrosslinked, middle of chain) => 2 N-Acetyl-D-glucosamine(anhydrous)N-Acetylmuramyl-tripeptide  (periplasm)
   Genes: WP_019613091.1 or WP_019613317.1 or WP_019615889.1 or WP_019616736.1 or WP_019616988.1 or WP_019617147.1 or WP_019617228.1

31. Murein L,D-endopeptidase (murein5px3p) (periplasm)
   H2O + Two disacharide linked murein units, pentapeptide corsslinked tripeptide (A2pm->A2pm) (middle of chain) => Two linked disacharide pentapeptide and tripeptide murein units (uncrosslinked, middle of chain)  (periplasm)
   Genes: WP_019613151.1 or WP_019614474.1 or WP_019615022.1 or WP_019615463.1 or WP_019616411.1 or WP_051090329.1

Genes: WP_019615432.1, WP_019615434.1, WP_019615435.1, WP_019615436.1, WP_026339366.1, WP_019615138.1, WP_019614415.1, WP_019612817.1, WP_019614470.1, WP_083938409.1, WP_019614187.1, WP_019613598.1, WP_019613387.1, WP_019613871.1, WP_019615857.1, WP_019613151.1, WP_019614474.1, WP_019615022.1, WP_019615463.1, WP_019616411.1, WP_051090329.1, WP_019613091.1, WP_019613317.1, WP_019615889.1, WP_019616736.1, WP_019616988.1, WP_019617147.1, WP_019617228.1, WP_019616574.1